MapMan bin: nucleotide metabolism > synthesis > purine > AICAR transformylase
Species: Physcomitrium patens
Database: MapMan bin assignment (MapMan 3, cosmoss V1.6)
Identifier: 23.1.2.9
Parent bin: nucleotide metabolism > synthesis > purine

Genes assigned to this bin (2):
- Pp1s160_136V6.1
- Pp1s372_60V6.1
